Organism: Galdieria sulphuraria
Source: MapMan bin assignment (Mercator4 X4, Ensembl Plants 39)

Snf2-like group (3):
Gasu_59610 Gasu_38440 Gasu_50140

Rad54-like group (1):
- Gasu_28100 (chromatin remodeling complex / DNA-dep ATPase)

SSO1653-like group (4):
Gasu_28100 Gasu_12420 Gasu_10500 Gasu_06540

Rad5/16-like group (1):
Gasu_05230

MapMan bin: Chromatin organisation > chromatin remodeling complexes > ATPase core components
Identifier: 12.4.1
Parent bin: Chromatin organisation > chromatin remodeling complexes
Child terms with annotated genes: Chromatin organisation > chromatin remodeling complexes > ATPase core components > Snf2-like group (3); Chromatin organisation > chromatin remodeling complexes > ATPase core components > Rad54-like group (1); Chromatin organisation > chromatin remodeling complexes > ATPase core components > SSO1653-like group (4); Chromatin organisation > chromatin remodeling complexes > ATPase core components > Rad5/16-like group (1)
